Organism: Rudaeicoccus suwonensis. Proteins placed by automatic annotation (unreviewed entries).

Member: aconitate hydratase (EC 4.2.1.3). Genes: BKA23_1785 (A0A561EBH3)
  citrate = D-threo-isocitrate [RHEA:10336]
Member: 3-isopropylmalate dehydratase (EC 4.2.1.33). Genes: leuC (BKA23_1016, A0A561E9D5)
  (2R,3S)-3-isopropylmalate = (2S)-2-isopropylmalate [RHEA:32287]

Pathway: propanoate degradation (organic acid metabolism) in Rudaeicoccus suwonensis.
